Amino acid metabolism > degradation > branched-chain amino acid > acyl-CoA dehydrogenase oxidation > ETF electron transfer flavoprotein heterodimer
Panicum hallii, MapMan bin assignment (PLAZA 5.0)

Identifier: 4.2.7.8.1
Parent bin: Amino acid metabolism > degradation > branched-chain amino acid > acyl-CoA dehydrogenase oxidation
Child terms with annotated genes: Amino acid metabolism > degradation > branched-chain amino acid > acyl-CoA dehydrogenase oxidation > ETF electron transfer flavoprotein heterodimer > subunit alpha (1); Amino acid metabolism > degradation > branched-chain amino acid > acyl-CoA dehydrogenase oxidation > ETF electron transfer flavoprotein heterodimer > subunit beta (1)

Amino acid metabolism > degradation > branched-chain amino acid > acyl-CoA dehydrogenase oxidation > ETF electron transfer flavoprotein heterodimer > subunit alpha (1):
- Pahal.9G020200

Amino acid metabolism > degradation > branched-chain amino acid > acyl-CoA dehydrogenase oxidation > ETF electron transfer flavoprotein heterodimer > subunit beta (1):
Pahal.7G039900
